Serine biosynthesis in Pseudorhodobacter turbinis S12M18

Genome GCF_005234135.1 (Alphaproteobacteria); 4 of 4 orthologous groups present.

- SerA, Phosphoglycerate dehydrogenase (COG0111; EC 1.1.1.95): EOK75_RS01140 (WP_137192224.1, 234 aa), EOK75_RS02380 (WP_137192405.1, 309 aa), EOK75_RS04805 (WP_137192844.1, 310 aa), EOK75_RS18260 (WP_137195432.1, 531 aa), EOK75_RS18765 (WP_137195538.1, 319 aa), EOK75_RS20025 (WP_137195750.1, 323 aa)
  (2R)-3-phosphoglycerate + NAD(+) = 3-phosphooxypyruvate + NADH + H(+)
- SerC, Phosphoserine aminotransferase (COG1932; EC 2.6.1.52): EOK75_RS18255 (WP_137195431.1, 381 aa)
  (1) O-phospho-L-serine + 2-oxoglutarate = 3-phosphooxypyruvate + L-glutamate. (2) 4-(phosphooxy)-L-threonine + 2-oxoglutarate = (R)-3-hydroxy-2-oxo-4-phosphooxybutanoate + L-glutamate
- SerB, Phosphoserine phosphatase (COG0560; EC 3.1.3.3): EOK75_RS08550 (WP_137194345.1, 292 aa)
  (1) O-phospho-L-serine + H2O = L-serine + phosphate. (2) O-phospho-D-serine + H2O = D-serine + phosphate
- GlyA, Glycine/serine hydroxymethyltransferase (COG0112; EC 2.1.2.1): EOK75_RS19940 (WP_137195733.1, 435 aa)
  (6R)-5,10-methylene-5,6,7,8-tetrahydrofolate + glycine + H2O = (6S)-5,6,7,8-tetrahydrofolate + L-serine
